Vitamin B2 metabolism in Enterobacter mori LMG 25706
Subsystem of AGORA2 Enterobacter mori LMG 25706, a genome-scale metabolic model of Enterobacter mori LMG 25706, version 2.01. It holds 13 reactions and 11 genes.

1. 3,4-Dihydroxy-2-butanone-4-phosphate synthase (DB4PS), EC 4.1.99.12
   D-ribulose 5-phosphate(2-) → 3,4-dihydroxy-2-butanone 4-phosphate + Formate + H+  (cytosol)
   Genes: ENTMO_RS0113545 and ENTMO_RS0120675
   MetaNetX MNXR26412

2. riboflavin synthase (RBFSa), EC 2.5.1.9
   4-(1-D-Ribitylamino)-5-aminouracil + 3,4-dihydroxy-2-butanone 4-phosphate → 6,7-Dimethyl-8-(1-D-ribityl)lumazine + 2 H2O + phosphate  (cytosol)
   Genes: ENTMO_RS0105825
   MetaNetX MNXR82301

3. riboflavin synthase (RBFSb), EC 2.5.1.9
   2 6,7-Dimethyl-8-(1-D-ribityl)lumazine → 4-(1-D-Ribitylamino)-5-aminouracil + Riboflavin  (cytosol)
   Genes: ENTMO_RS0110575
   MetaNetX MNXR84099

4. Riboflavin Kinase (RBFK), EC 2.7.1.26
   ATP + Riboflavin → ADP + FMN + H+  (cytosol)
   Genes: ENTMO_RS0102780 and ENTMO_RS0102780
   KEGG R00549; MetaNetX MNXR103429

5. FMN Adenylyltransferase (FMNAT), EC 2.7.7.2
   ATP + FMN + H+ → FAD + Diphosphate  (cytosol)
   Genes: ENTMO_RS0102780 and ENTMO_RS0102780
   Rhea 17240; KEGG R00161; MetaNetX MNXR95501

6. FMN reductase (FMNRx), EC 1.5.1.29
   FMN + H+ + NADH → Reduced FMN + NAD+  (cytosol)
   Genes: ENTMO_RS0108570
   MetaNetX MNXR69003

7. Ferroxidase (FERO), EC 1.16.3.1
   4 Fe2+ + 4 H+ + O2 → 4 Fe3+ + 2 H2O  (cytosol)
   Genes: ENTMO_RS0107795
   MetaNetX MNXR2250

8. GTP cyclohydrolase II (GTPCII), EC 3.5.4.25
   GTP + 3 H2O → 2,5-Diamino-6-hydroxy-4-(5-phosphoribosylamino)-pyrimidine + Formate + 2 H+ + Diphosphate  (cytosol)
   Genes: ENTMO_RS0113545
   MetaNetX MNXR2835

9. diaminohydroxyphosphoribosylaminopyrimidine deaminase (DHPPDA), EC 3.5.4.26
   2,5-Diamino-6-hydroxy-4-(5-phosphoribosylamino)-pyrimidine + H2O + H+ → 5-Amino-6-(5-phosphoribosylamino)uracil + Ammonium  (cytosol)
   Genes: ENTMO_RS0105820 and ENTMO_RS0105820
   MetaNetX MNXR82287

10. 5-amino-6-(5-phosphoribosylamino)uracil reductase (APRAUR), EC 1.1.1.193
   5-Amino-6-(5-phosphoribosylamino)uracil + H+ + NADPH → 5-Amino-6-(5-phosphoribitylamino)uracil + NADP+  (cytosol)
   Genes: ENTMO_RS0105820
   MetaNetX MNXR745

11. pyrimidine phosphatase (PMDPHT), EC 3.1.3.-
   5-Amino-6-(5-phosphoribitylamino)uracil + H2O → 4-(1-D-Ribitylamino)-5-aminouracil + phosphate  (cytosol)
   MetaNetX MNXR4352

12. GTP diphosphokinase (GTPDPK), EC 2.7.6.5
   ATP + GTP → AMP + Guanosine 3-diphosphate 5-triphosphate + H+  (cytosol)
   Genes: ENTMO_RS0119285 or ENTMO_RS0101255
   MetaNetX MNXR69192

13. 5-Nucleotidase (dTMP) (NTD5_a), EC 3.1.3.35, 3.1.3.5, 3.1.3.89
   H2O + NMN → phosphate + N-Ribosylnicotinamide  (cytosol)
   Genes: ENTMO_RS0106190
   MetaNetX MNXR15016